EIF5A hypusination in Phtheirospermum japonicum

Class: Protein modification. Proteins placed by automatic annotation (unreviewed entries).

Member: deoxyhypusine monooxygenase (EC 1.14.99.29). Genes: PHJA_001824700 (A0A830CC77)
  [eIF5A protein]-deoxyhypusine + AH2 + O2 = [eIF5A protein]-hypusine + A + H2O [RHEA:14101]
